Pathway: Wnt signaling pathway - Protobothrops mucrosquamatus (Taiwan habu)
KEGG pathway pmur04310
Organism: Protobothrops mucrosquamatus (Taiwan habu) (Eukaryotes > Animals > Reptiles > Squamata)
Projected from a reference pathway through KEGG orthologs, so not all of it need apply to this organism.
Class: Environmental Information Processing > Signal transduction

Wnt proteins are secreted morphogens that are required for basic developmental processes, such as cell-fate specification, progenitor-cell proliferation and the control of asymmetric cell division, in many different species and organs. There are at least three different Wnt pathways: the canonical pathway, the planar cell polarity (PCP) pathway and the Wnt/Ca2+ pathway. In the canonical Wnt pathway, the major effect of Wnt ligand binding to its receptor is the stabilization of cytoplasmic beta-catenin through inhibition of the bea-catenin degradation complex. Beta-catenin is then free to enter the nucleus and activate Wnt-regulated genes through its interaction with TCF (T-cell factor) family transcription factors and concomitant recruitment of coactivators. Planar cell polarity (PCP) signaling leads to the activation of the small GTPases RHOA (RAS homologue gene-family member A) and RAC1, which activate the stress kinase JNK (Jun N-terminal kinase) and ROCK (RHO-associated coiled-coil-containing protein kinase 1) and leads to remodelling of the cytoskeleton and changes in cell adhesion and motility. WNT-Ca2+ signalling is mediated through G proteins and phospholipases and leads to transient increases in cytoplasmic free calcium that subsequently activate the kinase PKC (protein kinase C) and CAMKII (calcium calmodulin mediated kinase II) and the phosphatase calcineurin.

[Interactions and regulation (reference wiring, genes placed by orthology)]
- RSPO2 group (RSPO2, RSPO3, 107299558 [RSPO4], 107300436 [RSPO4]) is linked to LGR4/LGR5/LGR6 (relation type not given).
- RSPO2 group inhibits RNF43 and ZNRF3.
- ZNRF3 inhibits FZD2 group (FZD2, FZD3, FZD4, FZD8, FZD5, FZD6, FZD1, FZD9, FZD10, 107294763 [FZD1_7]).
- FZD2 group acts indirectly on DVL1/DVL3/DVL2.
- DVL1/DVL3/DVL2 inhibits GSK3B.
- DVL1/DVL3/DVL2 binds CSNK2B group (CSNK2B, 107284087 [CSNK2A], 107298111 [CSNK2A], 107300056 [CSNK2A], 107300816 [CSNK2A]).
- GSK3B binds 107292745 [FRAT2].
- GSK3B inhibits CTNNB1/107294550 [CTNNB1] by phosphorylation.
- 107292745 [FRAT2] binds DVL1/DVL3/DVL2.
- CTNNB1/107294550 [CTNNB1] activates TCF7 group (TCF7, TCF7L1, TCF7L2, LEF1).
- TCF7 group induces expression of MYC, JUN, FOSL1, CCND1/CCND3, PPARD and 107286357 [MMP7]/107286358 [MMP7].
- RNF43 inhibits FZD2 group.
- PORCN activates WNT2B group (WNT2B, WNT3A, WNT3, WNT4, WNT5A, WNT5B, WNT6, WNT7B, WNT8A, WNT8B, WNT9A, WNT9B, WNT10A, WNT16, WNT1, 107285548 [WNT7], 107298589 [WNT10], 107300607 [WNT11], 107301123 [WNT11]).
- WNT2B group activates FZD2 group and LRP6/107285827 [LRP5_6].
- LRP6/107285827 [LRP5_6] binds FZD2 group.
- CER1 inhibits WNT2B group.
- NOTUM inhibits WNT2B group.
- 107296201 [SERPINF1]/107300768 [SERPINF1] inhibits LRP6/107285827 [LRP5_6].
- SFRP1 group (SFRP1, SFRP2, FRZB, SFRP4, SFRP5, 107297405 [SFRP2]) inhibits WNT2B group and FZD2 group.
- CXXC4 inhibits DVL1/DVL3/DVL2.
- 107291148 [PKA]/107294019 [PKA] binds PSEN1.
- 107291148 [PKA]/107294019 [PKA] inhibits GSK3B.
- 107291148 [PKA]/107294019 [PKA] phosphorylates CTNNB1/107294550 [CTNNB1].
- PSEN1 activates CTNNB1/107294550 [CTNNB1].
- CSNK1A1 binds AXIN2/107283957 [AXIN1] and CTNNB1/107294550 [CTNNB1].
- AXIN2/107283957 [AXIN1] binds CSNK1E, DVL1/DVL3/DVL2, GSK3B, APC2/APC and CTNNB1/107294550 [CTNNB1].
- APC2/APC binds CTNNB1/107294550 [CTNNB1] and DVL1/DVL3/DVL2.
- LZTS2 inhibits CTNNB1/107294550 [CTNNB1].
- MAP3K7/107301663 [MAP3K7] phosphorylates NLK/107282732 [NLK]/107294740 [NLK].
- NLK/107282732 [NLK]/107294740 [NLK] inhibits TCF7 group by phosphorylation.
- CHD8 inhibits CTNNB1/107294550 [CTNNB1].
- RUVBL1 binds TCF7 group and CTNNB1/107294550 [CTNNB1].
- SMAD4 activates TCF7 group.
- CREBBP/EP300 binds TCF7 group.
- WIF1 inhibits WNT2B group.
- DKK2/DKK1 inhibits LRP6/107285827 [LRP5_6].
- SOST inhibits LRP6/107285827 [LRP5_6].
- BAMBI activates LRP6/107285827 [LRP5_6] and FZD2 group by binding.
- BAMBI activates DVL1/DVL3/DVL2.
- APCDD1/APCDD1L inhibits WNT2B group and LRP6/107285827 [LRP5_6].
- 107295348 [NKD] activates DVL1/DVL3/DVL2.
- 107295348 [NKD] inhibits DVL1/DVL3/DVL2.
- DVL1/DVL3/DVL2 acts indirectly on RAC1/RAC2/RAC3.
- DVL1/DVL3/DVL2 binds VANGL2 and PRICKLE3 group (PRICKLE3, PRICKLE4, 107283825 [PRICKLE], 107294920 [PRICKLE]).
- PRICKLE3 group binds VANGL2.
- RAC1/RAC2/RAC3 activates MAPK8/MAPK9/MAPK10.
- SENP2 inhibits DVL1/DVL3/DVL2.
- 107299049 [TP53] acts indirectly on 107290810 [SIAH1].
- 107290810 [SIAH1] binds CACYBP and CTNNB1/107294550 [CTNNB1].
- CACYBP binds SKP1.
- SKP1 binds 107289072 [TBL1]/107291016 [TBL1].
- 107289072 [TBL1]/107291016 [TBL1] binds APC2/APC.
- 107289072 [TBL1]/107291016 [TBL1] ubiquitinates CTNNB1/107294550 [CTNNB1].
- APC2/APC binds SKP1.
- BTRC ubiquitinates CTNNB1/107294550 [CTNNB1].
- BTRC binds SKP1.
- SKP1 binds 107288848 [CUL1].
- 107288848 [CUL1] binds RBX1.
- CTNNBIP1 inhibits CTNNB1/107294550 [CTNNB1].
- MCC inhibits CCAR2.
- CCAR2 inhibits SIRT1.
- SIRT1 inhibits CTNNB1/107294550 [CTNNB1].
- SOX17 inhibits TCF7 group.
- 107289190 [CTBP]/107291133 [CTBP]/107300009 [CTBP] inhibits TCF7 group.
- TLE3 group (TLE3, TLE1, TLE2, 107288078 [GRO], 107295329 [GRO]) inhibits TCF7 group.
- 107295838 [CTNND2] inhibits TCF7 group.
- RHOA/107288688 [RHOA]/107296007 [RHOA] acts indirectly on MAPK8/MAPK9/MAPK10.
- RHOA/107288688 [RHOA]/107296007 [RHOA] dissociates from DAAM2/DAAM1.
- RHOA/107288688 [RHOA]/107296007 [RHOA] activates ROCK2.
- DAAM2/DAAM1 binds DVL1/DVL3/DVL2.
- 107300607 [WNT11]/107301123 [WNT11] activates FZD2 group.
- FZD2 group binds GPC4, ROR1/ROR2 and 107298739 [RYK]/107299461 [RYK].
- INVS binds DVL1/DVL3/DVL2.
- WNT5A/WNT5B activates FZD2 group.
- FZD2 group acts indirectly on PLCB1 group (PLCB1, PLCB4, PLCB3, 107286221 [PLCB], 107290817 [PLCB]).
- PLCB1 group is linked to CAMK2B group (CAMK2B, CAMK2D, 107290559 [CAMK2], 107293182 [CAMK2]), PPP3CC/PPP3CA and PRKCB/107282442 [PRKCG]/107288141 [PRKCG] via Calcium cation.
- PPP3CC/PPP3CA dephosphorylates NFATC1 group (NFATC1, NFATC2, NFATC3, NFATC4).

[Genes]
- DKK2 (107282361): dickkopf-related protein 2 [K02165]
- 107282442: classical protein kinase C gamma type [K19663; EC 2.7.11.13]
- SOST (107282583): sclerostin [K16834]
- 107282732: nemo like kinase [K04468; EC 2.7.11.24]
- BAMBI (107282840): BMP and activin membrane-bound inhibitor homolog [K10162]
- APC2 (107282849): adenomatous polyposis coli protein 2 [K02085]
- SFRP4 (107283292): secreted frizzled-related protein 4 [K02185]
- LGR5 (107283821): leucine-rich repeat-containing G-protein coupled receptor 5 [K04308]
- 107283825: prickle [K04511]
- SMAD3 (107283914): mothers against decapentaplegic homolog 3 isoform X1 [K23605]
- TLE3 (107283930): transducin-like enhancer protein 3 isoform X1 [K04497]
- 107283957: axin-1 [K02157]
- CREBBP (107283968): CREB-binding protein [K04498; EC 2.3.1.48]
- FZD8 (107284016): frizzled-8 [K02375]
- INVS (107284062): inversin [K19626]
- 107284087: casein kinase II subunit alpha [K03097; EC 2.7.11.1]
- SMAD4 (107284129): mothers against decapentaplegic homolog 4 [K04501]
- TLE1 (107284444): transducin-like enhancer protein 1 isoform X1 [K04497]
- FZD9 (107284704): frizzled-9 [K02842]
- PRKCB (107285104): protein kinase C beta type [K19662; EC 2.7.11.13]
- LZTS2 (107285259): leucine zipper putative tumor suppressor 2 [K26471]
- BTRC (107285262): F-box/WD repeat-containing protein 1A [K03362]
- PLCB1 (107285365): 1-phosphatidylinositol 4,5-bisphosphate phosphodiesterase beta-1 [K05858; EC 3.1.4.11]
- PLCB4 (107285366): 1-phosphatidylinositol 4,5-bisphosphate phosphodiesterase beta-4 [K05858; EC 3.1.4.11]
- RBX1 (107285413): E3 ubiquitin-protein ligase RBX1 [K03868; EC 2.3.2.32]
- EP300 (107285414): histone acetyltransferase p300 [K04498; EC 2.3.1.48]
- RAC1 (107285491): ras-related C3 botulinum toxin substrate 1 isoform X1 [K04392]
- 107285548: wingless-type MMTV integration site family, member 7 [K00572]
- CCND1 (107285821): G1/S-specific cyclin-D1 [K04503]
- 107285827: low density lipoprotein receptor-related protein 5/6 [K03068]
- SENP2 (107285884): sentrin-specific protease 2 [K03345; EC 3.4.22.68]
- APCDD1 (107285977): protein APCDD1 [K25812]
- CSNK2B (107285996): casein kinase II subunit beta [K03115]
- WNT9A (107285998): protein Wnt-9a [K01064]
- WNT3A (107286014): protein Wnt-3a [K00312]
- NFATC2 (107286073): nuclear factor of activated T-cells, cytoplasmic 2 [K17332]
- GSK3B (107286129): glycogen synthase kinase-3 beta [K03083; EC 2.7.11.26]
- FZD5 (107286159): frizzled-5 [K02375]
- 107286221: phosphatidylinositol phospholipase C, beta [K05858; EC 3.1.4.11]
- CAMK2B (107286231): calcium/calmodulin-dependent protein kinase type II subunit beta [K04515; EC 2.7.11.17]
- TCF7L1 (107286235): transcription factor 7-like 1 [K04490]
- TCF7L2 (107286251): transcription factor 7-like 2 isoform X1 [K04491]
- LRP6 (107286273): low-density lipoprotein receptor-related protein 6 [K03068]
- 107286357: macrophage metalloelastase [K01397; EC 3.4.24.23]
- 107286358: matrix metalloproteinase-18 [K01397; EC 3.4.24.23]
- PRICKLE3 (107286556): prickle planar cell polarity protein 3 [K04511]
- CHD8 (107286592): chromodomain-helicase-DNA-binding protein 8 [K04494; EC 5.6.2.-]
- NFATC4 (107286616): nuclear factor of activated T-cells, cytoplasmic 4 [K17334]
- CAMK2D (107286689): calcium/calmodulin-dependent protein kinase type II subunit delta [K04515; EC 2.7.11.17]
- FZD1 (107286840): frizzled-1 [K02432]
- LGR4 (107286935): leucine-rich repeat-containing G-protein coupled receptor 4 [K04309]
- WNT7B (107287015): protein Wnt-7b [K00572]
- ROR1 (107287078): inactive tyrosine-protein kinase transmembrane receptor ROR1 [K05122; EC 2.7.10.1]
- ZNRF3 (107287285): E3 ubiquitin-protein ligase ZNRF3 [K16273; EC 2.3.2.27]
- NFATC1 (107287411): nuclear factor of activated T-cells, cytoplasmic 1 [K04446]
- DVL1 (107287527): segment polarity protein dishevelled homolog DVL-1 [K02353]
- RSPO3 (107287704): R-spondin-3 [K23098]
- SFRP5 (107287750): secreted frizzled-related protein 5 [K02222]
- WNT1 (107287780): proto-oncogene Wnt-1 [K03209]
- 107288078: transducin-like enhancer protein 4 [K04497]
- SIRT1 (107288080): NAD-dependent protein deacetylase sirtuin-1 [K11411; EC 2.3.1.286]
- 107288141: classical protein kinase C gamma type [K19663; EC 2.7.11.13]
- AXIN2 (107288332): axin-2 [K04385]
- RNF43 (107288561): E3 ubiquitin-protein ligase RNF43 [K15694; EC 2.3.2.27]
- CSNK1E (107288617): casein kinase I [K08960; EC 2.7.11.1]
- RHOA (107288686): transforming protein RhoA [K04513]
- 107288688: Ras homolog gene family, member A [K04513]
- VANGL2 (107288752): vang-like protein 2 [K04510]
- 107288848: cullin 1 [K03347]
- RAC3 (107288862): ras-related C3 botulinum toxin substrate 3 [K07861]
- WNT8A (107289015): protein Wnt-8a [K00714]
- 107289072: F-box-like/WD repeat-containing protein TBL1XR1 [K04508]
- 107289190: C-terminal binding protein [K04496; EC 1.1.1.428]
- CCAR2 (107289239): cell cycle and apoptosis regulator protein 2 [K25816]
- SFRP1 (107289254): secreted frizzled-related protein 1 [K02166]
- PPP3CC (107289259): serine/threonine-protein phosphatase 2B catalytic subunit gamma isoform [K04348; EC 3.1.3.16]
- CER1 (107289358): cerberus [K01645]
- LGR6 (107289531): leucine-rich repeat-containing G-protein coupled receptor 6 [K08399]
- SFRP2 (107289578): secreted frizzled-related protein 2 [K02176]
- WNT4 (107290018): protein Wnt-4 [K00408]
- 107290559: calcium/calmodulin-dependent protein kinase (CaM kinase) II [K04515; EC 2.7.11.17]
- CSNK1A1 (107290597): casein kinase I isoform X1 [K08957; EC 2.7.11.1]
- CXXC4 (107290646): CXXC-type zinc finger protein 4 [K03344]
- DAAM2 (107290723): disheveled-associated activator of morphogenesis 2 [K04512]
- RSPO2 (107290809): R-spondin-2 isoform X1 [K23097]
- 107290810: E3 ubiquitin-protein ligase SIAH1 [K04506; EC 2.3.2.27]
- 107290817: phosphatidylinositol phospholipase C, beta [K05858; EC 3.1.4.11]
- 107291016: F-box-like/WD repeat-containing protein TBL1X [K04508]
- 107291133: C-terminal binding protein [K04496; EC 1.1.1.428]
- 107291148: cAMP-dependent protein kinase catalytic subunit alpha [K04345; EC 2.7.11.11]
- WIF1 (107291685): wnt inhibitory factor 1 [K01691]
- CCN4 (107291862): WNT1-inducible-signaling pathway protein 1 [K22471]
- PORCN (107291924): protein-serine O-palmitoleoyltransferase porcupine [K00181; EC 2.3.1.250]
- CTNNBIP1 (107292350): beta-catenin-interacting protein 1 [K04493]
- WNT6 (107292513): protein Wnt-6 [K00445]
- WNT10A (107292514): protein Wnt-10a [K01357]
- FRZB (107292630): secreted frizzled-related protein 3 [K25481]
- WNT5A (107292714): protein Wnt-5a isoform X1 [K00444]
- 107292745: frequently rearranged in advanced T-cell lymphomas 2 [K03096]
- WNT8B (107292979): protein Wnt-8b [K00714]
- WNT16 (107293140): protein Wnt-16 [K01558]
- 107293182: calcium/calmodulin-dependent protein kinase (CaM kinase) II [K04515; EC 2.7.11.17]
- APC (107293244): adenomatous polyposis coli protein [K02085]
- MCC (107293249): colorectal mutant cancer protein [K26734]
- ROR2 (107293302): tyrosine-protein kinase transmembrane receptor ROR2 [K05123; EC 2.7.10.1]
- CTNNB1 (107293683): catenin beta-1 isoform X1 [K02105]
- MAPK8 (107293954): mitogen-activated protein kinase 8 isoform X3 [K04440; EC 2.7.11.24]
- PRICKLE4 (107293963): prickle-like protein 4 [K04511]
- CCND3 (107293964): G1/S-specific cyclin-D3 [K10152]
- 107294019: cAMP-dependent protein kinase catalytic subunit beta [K04345; EC 2.7.11.11]
- PSEN1 (107294171): presenilin-1 [K04505; EC 3.4.23.-]
- RUVBL1 (107294280): ruvB-like 1 [K04499; EC 5.6.2.4]
- WNT5B (107294505): protein Wnt-5b isoform X1 [K00444]
- DKK1 (107294547): dickkopf-related protein 1 [K02165]
- 107294550: catenin beta 1 [K02105]
- DAAM1 (107294586): disheveled-associated activator of morphogenesis 1 isoform X2 [K04512]
- MAPK9 (107294632): mitogen-activated protein kinase 9 [K04440; EC 2.7.11.24]
- ROCK2 (107294640): rho-associated protein kinase 2 [K17388; EC 2.7.11.39]
- 107294740: nemo like kinase [K04468; EC 2.7.11.24]
- 107294763: frizzled-7 [K02432]
- TCF7 (107294908): transcription factor 7 [K02620]
- SKP1 (107294918): S-phase kinase-associated protein 1 [K03094]
- 107294920: prickle [K04511]
- DVL3 (107294971): segment polarity protein dishevelled homolog DVL-3 [K02353]
- NFATC3 (107295032): nuclear factor of activated T-cells, cytoplasmic 3 [K17333]
- TLE2 (107295328): transducin-like enhancer protein 2 [K04497]
- 107295329: transducin-like enhancer protein 1 [K04497]
- DVL2 (107295342): segment polarity protein dishevelled homolog DVL-2 [K02353]
- 107295348: naked cuticle [K03213]
- FZD3 (107295746): frizzled-3 [K02329]
- 107295838: catenin delta-2 [K23491]
- 107296007: Ras homolog gene family, member A [K04513]
- NOTUM (107296177): palmitoleoyl-protein carboxylesterase NOTUM [K19882; EC 3.1.1.98]
- 107296201: pigment epithelium-derived factor-like [K19614]
- FOSL1 (107297115): fos-related antigen 1 [K04502]
- CCDC88C (107297317): protein Daple [K25811]
- 107297405: secreted frizzled-related protein 2 [K02176]
- FZD10 (107297629): frizzled-10 [K02842]
- FZD6 (107297647): frizzled-6 [K02376]
- CBY1 (107297881): protein chibby homolog 1 [K23402]
- NLK (107297926): serine/threonine-protein kinase NLK [K04468; EC 2.7.11.24]
- 107298111: casein kinase II subunit alpha [K03097; EC 2.7.11.1]
- 107298589: wingless-type MMTV integration site family, member 10 [K01357]
- 107298739: RYK receptor-like tyrosine kinase [K05128; EC 2.7.10.1]
- PPP3CA (107298959): serine/threonine-protein phosphatase 2B catalytic subunit alpha isoform isoform X1 [K04348; EC 3.1.3.16]
- 107299049: cellular tumor antigen p53-like [K04451]
- PLCB3 (107299064): 1-phosphatidylinositol 4,5-bisphosphate phosphodiesterase beta-3 [K05858; EC 3.1.4.11]
- MYC (107299311): myc proto-oncogene protein [K04377]
- 107299461: RYK receptor-like tyrosine kinase [K05128; EC 2.7.10.1]
- 107299558: R-spondin 4 [K23099]
- 107300009: C-terminal binding protein [K04496; EC 1.1.1.428]
- 107300056: casein kinase II subunit alpha [K03097; EC 2.7.11.1]
- 107300436: R-spondin 4 [K23099]
- WNT2B (107300573): protein Wnt-2b [K00182]
- 107300607: wingless-type MMTV integration site family, member 11 [K01384]
- 107300768: pigment epithelium-derived factor-like [K19614]
- 107300816: casein kinase II subunit alpha [K03097; EC 2.7.11.1]
- 107301123: wingless-type MMTV integration site family, member 11 [K01384]
- 107301663: mitogen-activated protein kinase kinase kinase 7 [K04427; EC 2.7.11.25]
- FZD2 (107302372): frizzled-2 [K02235]
- JUN (107302456): transcription factor AP-1 [K04448]
- LEF1 (107302616): lymphoid enhancer-binding factor 1 [K04492]
- RAC2 (107302789): ras-related C3 botulinum toxin substrate 2 [K07860]
- MAP3K7 (107302815): mitogen-activated protein kinase kinase kinase 7 [K04427; EC 2.7.11.25]
- PPARD (107302828): peroxisome proliferator-activated receptor delta [K04504]
- CACYBP (107302842): calcyclin-binding protein isoform X1 [K04507]
- APCDD1L (107302917): protein APCDD1-like [K25812]
- FZD4 (107302945): frizzled-4 [K02354]
- WNT9B (107303007): protein Wnt-9b [K01064]
- WNT3 (107303109): proto-oncogene Wnt-3 [K00312]
- MAPK10 (107303183): mitogen-activated protein kinase 10 isoform X1 [K04440; EC 2.7.11.24]
- GPC4 (107303251): glypican-4 [K08110]
- SOX17 (114922951): transcription factor SOX-17 [K04495]

[Compounds on the reference map, across all species]
Calcium cation

[Related pathways]
- MAPK signaling pathway; Cell cycle; p53 signaling pathway; Ubiquitin mediated proteolysis; TGF-beta signaling pathway; Focal adhesion; Adherens junction
